Organism: Salisediminibacterium halotolerans. Proteins placed by automatic annotation (unreviewed entries).

Sub-pathway: L-leucine from 3-methyl-2-oxobutanoate
Step 1 of 4: 2-isopropylmalate synthase (EC 2.3.3.13). Genes: leuA (SAMN05444126_11056, A0A1H9TK39)
  3-methyl-2-oxobutanoate + acetyl-CoA + H2O = (2S)-2-isopropylmalate + CoA + H(+) [RHEA:21524]
Step 2 of 4: 3-isopropylmalate dehydratase (EC 4.2.1.33). Genes: leuD (SAMN05444126_11059, A0A1H9TKD5), leuC (SAMN05444126_11058, A0A1H9TKQ3)
  (2R,3S)-3-isopropylmalate = (2S)-2-isopropylmalate [RHEA:32287]
Step 3 of 4: 3-isopropylmalate dehydrogenase (EC 1.1.1.85). Genes: leuB (SAMN05444126_11057, A0A1H9TJM6)
  (2R,3S)-3-isopropylmalate + NAD(+) = 4-methyl-2-oxopentanoate + CO2 + NADH [RHEA:32271]
Step 4 of 4: branched-chain-amino-acid transaminase (EC 2.6.1.42). Genes: SAMN05444126_10543 (A0A1H9RRU0)
  L-leucine + 2-oxoglutarate = 4-methyl-2-oxopentanoate + L-glutamate [RHEA:18321]
  L-isoleucine + 2-oxoglutarate = (S)-3-methyl-2-oxopentanoate + L-glutamate [RHEA:24801]
  L-valine + 2-oxoglutarate = 3-methyl-2-oxobutanoate + L-glutamate [RHEA:24813]
Step 4 of 4: branched-chain-amino-acid transaminase (EC 2.6.1.42). Genes: ilvE (SAMN05444126_11051, A0A1H9TJP0)
  L-leucine + 2-oxoglutarate = 4-methyl-2-oxopentanoate + L-glutamate [RHEA:18321]
  L-valine + 2-oxoglutarate = 3-methyl-2-oxobutanoate + L-glutamate [RHEA:24813]
  L-isoleucine + 2-oxoglutarate = (S)-3-methyl-2-oxopentanoate + L-glutamate [RHEA:24801]

Pathway: L-leucine biosynthesis (amino-acid biosynthesis) in Salisediminibacterium halotolerans.
